Organism: Liquorilactobacillus cacaonum DSM 21116. Proteins placed by automatic annotation (unreviewed entries).

Sub-pathway: N(2)-acetyl-L-ornithine from L-glutamate
Step 1 of 4: amino-acid N-acetyltransferase (EC 2.3.1.1); glutamate N-acetyltransferase (EC 2.3.1.35). Genes: argJ (FC80_GL000285, A0A0R2CKH7)
  L-glutamate + acetyl-CoA = N-acetyl-L-glutamate + CoA + H(+) [RHEA:24292]
  N(2)-acetyl-L-ornithine + L-glutamate = N-acetyl-L-glutamate + L-ornithine [RHEA:15349]
Step 2 of 4: acetylglutamate kinase (EC 2.7.2.8). Genes: argB (FC80_GL000286, A0A0R2CVJ9)
  N-acetyl-L-glutamate + ATP = N-acetyl-L-glutamyl 5-phosphate + ADP [RHEA:14629]
Step 3 of 4: N-acetyl-gamma-glutamyl-phosphate reductase (EC 1.2.1.38). Genes: argC (FC80_GL000284, A0A0R2CKZ4)
  N-acetyl-L-glutamate 5-semialdehyde + phosphate + NADP(+) = N-acetyl-L-glutamyl 5-phosphate + NADPH + H(+) [RHEA:21588]
Step 4 of 4: acetylornithine transaminase (EC 2.6.1.11). Genes: argD (FC80_GL000287, A0A0R2CLE0)
  N(2)-acetyl-L-ornithine + 2-oxoglutarate = N-acetyl-L-glutamate 5-semialdehyde + L-glutamate [RHEA:18049]

Sub-pathway: carbamoyl phosphate from bicarbonate
Step 1 of 1: carbamoyl-phosphate synthase (glutamine-hydrolyzing) (EC 6.3.5.5). Genes: carA (FC80_GL001147, A0A0R2CFG1)
  hydrogencarbonate + L-glutamine + 2 ATP + H2O = carbamoyl phosphate + L-glutamate + 2 ADP + phosphate + 2 H(+) [RHEA:18633]
  L-glutamine + H2O = L-glutamate + NH4(+) [RHEA:15889]
Step 1 of 1: carbamoyl-phosphate synthase (glutamine-hydrolyzing) (EC 6.3.5.5); carbamoyl-phosphate synthase (ammonia) (EC 6.3.4.16). Genes: carB (FC80_GL001146, A0A0R2CQ11)
  hydrogencarbonate + L-glutamine + 2 ATP + H2O = carbamoyl phosphate + L-glutamate + 2 ADP + phosphate + 2 H(+) [RHEA:18633]
  hydrogencarbonate + NH4(+) + 2 ATP = carbamoyl phosphate + 2 ADP + phosphate + 2 H(+) [RHEA:18029]

Sub-pathway: L-arginine from L-ornithine and carbamoyl phosphate
Step 2 of 3: argininosuccinate synthase (EC 6.3.4.5). Genes: argG (FC80_GL000015, A0A0R2CMU8)
  L-citrulline + L-aspartate + ATP = 2-(N(omega)-L-arginino)succinate + AMP + diphosphate + H(+) [RHEA:10932]
Step 3 of 3: argininosuccinate lyase (EC 4.3.2.1). Genes: argH (FC80_GL000014, A0A0R2CMZ4)
  2-(N(omega)-L-arginino)succinate = fumarate + L-arginine [RHEA:24020]

Not placed at a step:
Other members. Genes: argR (FC80_GL001256, A0A0R2CF86), argR (FC80_GL001082, A0A0R2CH78)

Pathway: L-arginine biosynthesis (amino-acid biosynthesis) in Liquorilactobacillus cacaonum DSM 21116.
